MapMan bin: Cell cycle > regulation > cyclins > CYL1-type cyclin
Species: Ostreococcus lucimarinus
Database: MapMan bin assignment (Mercator4 X4, Ensembl Plants 39)
Identifier: 13.1.1.11
Parent bin: Cell cycle > regulation > cyclins

Genes assigned to this bin (2):
- OSTLU_31309 (hypothetical protein)
- OSTLU_31976 (hypothetical protein)
